One subsystem of EMBL GEMs Bartonella apis BBC0122, a genome-scale metabolic model of Bartonella apis BBC0122: 30 reactions and 21 genes.
The model file names no subsystems; reactions are grouped by the subsystem or pathway that their identifiers have in BiGG, VMH, KEGG or MetaCyc, so a group may be only a fragment of its pathway.

reaction | equation | compartment | EC | gene rule | PMID
Calcium transport via ABC system | ATP [cytosol] + H2O [cytosol] + Calcium [extracellular space] => ADP [cytosol] + Calcium [cytosol] + H+ [cytosol] + Phosphate [cytosol] | several | 3.6.3.8 | - | -
Cytochrome oxidase bd (ubiquinol-8: 2 protons) | 2 H+ [cytosol] + 0.5 O2 [cytosol] + Ubiquinol-8 [cytosol] => H2O [cytosol] + Ubiquinone-8 [cytosol] + 2 H+ [extracellular space] | several | - | WP_077993652.1 and WP_077993654.1 | -
Cytochrome oxidase bd (ubiquinol-8: 2 protons) (periplasm) | 2 H+ [cytosol] + 0.5 O2 [cytosol] + Ubiquinol-8 [cytosol] => H2O [cytosol] + Ubiquinone-8 [cytosol] + 2 H+ [periplasm] | several | - | WP_077993652.1 and WP_077993654.1 | -
Formate dehydrogenase (quinone-8: 2 protons) | Formate [cytosol] + 3 H+ [cytosol] + Ubiquinone-8 [cytosol] => CO2 [cytosol] + Ubiquinol-8 [cytosol] + 2 H+ [extracellular space] | several | 1.2.2.1 | WP_077993929.1 and WP_077993936.1 and WP_077993937.1 | -
Formate dehydrogenase (quinone-8) (periplasm) | 2 H+ [cytosol] + Ubiquinone-8 [cytosol] + Formate [periplasm] => Ubiquinol-8 [cytosol] + CO2 [periplasm] + H+ [periplasm] | several | - | (WP_077993929.1 and WP_077993936.1) or (WP_077993929.1 and WP_077993937.1) or (WP_077993929.1 and WP_077993936.1 and WP_077993937.1) | -
Formate dehydrogenase (quinone-8) (periplasm) | 2 H+ [cytosol] + Ubiquinone-8 [cytosol] + Formate [periplasm] => CO2 [cytosol] + Ubiquinol-8 [cytosol] + H+ [periplasm] | several | 1.2.2.1 | WP_077993929.1 and WP_077993936.1 and WP_077993937.1 | -
Glycerol-3-phosphate dehydrogenase (ubiquinone-8) | Glycerol 3-phosphate + Ubiquinone-8 => Dihydroxyacetone phosphate + Ubiquinol-8 | cytosol | - | WP_077990456.1 | -
Glucose dehydrogenase (ubiquinone-8 as acceptor) | Ubiquinone-8 [cytosol] + D-Glucose [extracellular space] + H2O [extracellular space] => Ubiquinol-8 [cytosol] + D-Gluconate [extracellular space] + H+ [extracellular space] | several | - | WP_077992566.1 | -
Glucose dehydrogenase (ubiquinone-8 as acceptor) (periplasm) | Ubiquinone-8 [cytosol] + D-Glucose [periplasm] + H2O [periplasm] => Ubiquinol-8 [cytosol] + D-Gluconate [periplasm] + H+ [periplasm] | several | - | WP_077992566.1 | -
L-Lactate dehydrogenase (ubiquinone) | L-Lactate + Ubiquinone-8 => Pyruvate + Ubiquinol-8 | cytosol | 1.1.2.3 | WP_077993631.1 | -
Pyruvate oxidase | H2O + Pyruvate + Ubiquinone-8 => Acetate + CO2 + Ubiquinol-8 | cytosol | - | WP_077992728.1 | -
NADPH Quinone Reductase (Ubiquinone-8) | H+ + NADPH + Ubiquinone-8 => NADP+ + Ubiquinol-8 | cytosol | - | WP_077990320.1 | -
NAD transhydrogenase | NAD+ + NADPH => NADH + NADP+ | cytosol | 1.6.1.3 | WP_077993781.1 and WP_077993785.1 | -
Nitrate reductase (Ubiquinol-8) | 2 H+ [cytosol] + Nitrate [cytosol] + Ubiquinol-8 [cytosol] => H2O [cytosol] + Nitrite [cytosol] + Ubiquinone-8 [cytosol] + 2 H+ [extracellular space] | several | - | WP_077990743.1 and WP_077990745.1 and WP_077990747.1 and WP_077990751.1 | -
Nitrate reductase (Ubiquinol-8) (periplasm) | 2 H+ [cytosol] + Nitrate [cytosol] + Ubiquinol-8 [cytosol] => H2O [cytosol] + Nitrite [cytosol] + Ubiquinone-8 [cytosol] + 2 H+ [periplasm] | several | - | WP_077990743.1 and WP_077990745.1 and WP_077990747.1 and WP_077990751.1 | -
QRr | H+ + NADPH + Ubiquinone => NADP+ + Ubiquinol | cytosol | - | WP_077994693.1 | -
NAD(P) transhydrogenase | NADH [cytosol] + NADP+ [cytosol] + 2 H+ [extracellular space] => 2 H+ [cytosol] + NAD+ [cytosol] + NADPH [cytosol] | several | 1.6.1.1 | WP_077993781.1 and WP_077993785.1 | -
NAD(P) transhydrogenase (periplasm) | NADH [cytosol] + NADP+ [cytosol] + 2 H+ [periplasm] => 2 H+ [cytosol] + NAD+ [cytosol] + NADPH [cytosol] | several | 1.6.1.1 | WP_077993781.1 and WP_077993785.1 | -
Thioredoxin reductase (NADPH) | H+ + NADPH + Oxidized thioredoxin => NADP+ + Reduced thioredoxin | cytosol | 1.8.1.9 | WP_077992941.1 or (WP_077990394.1 and WP_077992941.1) or (WP_077992941.1 and WP_077993753.1) | -
Cytochrome oxidase bd (menaquinol-8: 2 protons) (periplasm) | 2 H+ [cytosol] + Menaquinol 8 [cytosol] + 0.5 O2 [cytosol] => H2O [cytosol] + Menaquinone 8 [cytosol] + 2 H+ [periplasm] | several | - | WP_077993652.1 and WP_077993654.1 | -
Formate Dehydrogenase (menaquinone-8: 2 protons) | Formate [cytosol] + 3 H+ [cytosol] + Menaquinone 8 [cytosol] => CO2 [cytosol] + Menaquinol 8 [cytosol] + 2 H+ [extracellular space] | several | 1.2.2.1 | WP_077993929.1 and WP_077993936.1 and WP_077993937.1 | -
Nitrate reductase (Menaquinol-8) | 2 H+ [cytosol] + Menaquinol 8 [cytosol] + Nitrate [cytosol] => H2O [cytosol] + Menaquinone 8 [cytosol] + Nitrite [cytosol] + 2 H+ [extracellular space] | several | - | WP_077990743.1 and WP_077990745.1 and WP_077990747.1 and WP_077990751.1 | -
Formate Dehydrogenase (menaquinone-8) (periplasm) | 2 H+ [cytosol] + Menaquinone 8 [cytosol] + Formate [periplasm] => Menaquinol 8 [cytosol] + CO2 [periplasm] + H+ [periplasm] | several | - | (WP_077993929.1 and WP_077993936.1) or (WP_077993929.1 and WP_077993936.1 and WP_077993937.1) | -
Nitrate reductase (Menaquinol-8) (periplasm) | 2 H+ [cytosol] + Menaquinol 8 [cytosol] + Nitrate [cytosol] => H2O [cytosol] + Menaquinone 8 [cytosol] + Nitrite [cytosol] + 2 H+ [periplasm] | several | - | WP_077990743.1 and WP_077990745.1 and WP_077990747.1 and WP_077990751.1 | -
Formate Dehydrogenase (menaquinone-8) (periplasm) | 2 H+ [cytosol] + Menaquinone 8 [cytosol] + Formate [periplasm] => CO2 [cytosol] + Menaquinol 8 [cytosol] + H+ [periplasm] | several | 1.2.2.1 | WP_077993929.1 and WP_077993936.1 and WP_077993937.1 | -
L-Lactate dehydrogenase (menaquinone) | L-Lactate + Menaquinone 8 => Menaquinol 8 + Pyruvate | cytosol | 1.1.2.3 | WP_077993631.1 | -
NADH dehydrogenase (menaquinone-8 & 0 protons) | H+ + Menaquinone 8 + NADH => Menaquinol 8 + NAD+ | cytosol | - | WP_077993575.1 | -
NADPH Quinone Reductase (Menaquinone-8) | H+ + Menaquinone 8 + NADPH => Menaquinol 8 + NADP+ | cytosol | - | WP_077993575.1 | -
NADH dehydrogenase (demethylmenaquinone-8 & 0 protons) | 2-Demethylmenaquinone 8 + H+ + NADH => 2-Demethylmenaquinol 8 + NAD+ | cytosol | - | - | -
Thiosulfate Dehydrogenase Demethylmenaquinol 8  periplasm | 2-Demethylmenaquinol 8 [cytosol] + 2 H+ [periplasm] + Thiosulfate [periplasm] => 2-Demethylmenaquinone 8 [cytosol] + 2 H+ [cytosol] + Hydrogen sulfide [periplasm] + Sulfite [periplasm] | several | - | - | -

Subsystem: Oxidative Phosphorylation